L-arginine biosynthesis in Rathayibacter caricis DSM 15933

Class: Amino-acid biosynthesis. Proteins placed by automatic annotation (unreviewed entries).

Sub-pathway: N(2)-acetyl-L-ornithine from L-glutamate
Step 1 of 4: amino-acid N-acetyltransferase (EC 2.3.1.1); glutamate N-acetyltransferase (EC 2.3.1.35). Genes: argJ (C1I63_15910, A0A2T4UXA6)
  L-glutamate + acetyl-CoA = N-acetyl-L-glutamate + CoA + H(+) [RHEA:24292]
  N(2)-acetyl-L-ornithine + L-glutamate = N-acetyl-L-glutamate + L-ornithine [RHEA:15349]
Step 2 of 4: acetylglutamate kinase (EC 2.7.2.8). Genes: argB (C1I63_15905, A0A2T4UXC0)
  N-acetyl-L-glutamate + ATP = N-acetyl-L-glutamyl 5-phosphate + ADP [RHEA:14629]
Step 3 of 4: N-acetyl-gamma-glutamyl-phosphate reductase (EC 1.2.1.38). Genes: argC (C1I63_15915, A0A2T4UXD1)
  N-acetyl-L-glutamate 5-semialdehyde + phosphate + NADP(+) = N-acetyl-L-glutamyl 5-phosphate + NADPH + H(+) [RHEA:21588]
Step 4 of 4: acetylornithine transaminase (EC 2.6.1.11). Genes: argD (C1I63_15900, A0A2T4UXE5)
  N(2)-acetyl-L-ornithine + 2-oxoglutarate = N-acetyl-L-glutamate 5-semialdehyde + L-glutamate [RHEA:18049]

Sub-pathway: carbamoyl phosphate from bicarbonate
Step 1 of 1: carbamoyl-phosphate synthase (glutamine-hydrolyzing) (EC 6.3.5.5). Genes: carA (C1I63_14855, A0A2T4UWU1)
  hydrogencarbonate + L-glutamine + 2 ATP + H2O = carbamoyl phosphate + L-glutamate + 2 ADP + phosphate + 2 H(+) [RHEA:18633]
  L-glutamine + H2O = L-glutamate + NH4(+) [RHEA:15889]
Step 1 of 1: carbamoyl-phosphate synthase (glutamine-hydrolyzing) (EC 6.3.5.5); carbamoyl-phosphate synthase (ammonia) (EC 6.3.4.16). Genes: carB (C1I63_14850, A0A2T4UWT3)
  hydrogencarbonate + L-glutamine + 2 ATP + H2O = carbamoyl phosphate + L-glutamate + 2 ADP + phosphate + 2 H(+) [RHEA:18633]
  hydrogencarbonate + NH4(+) + 2 ATP = carbamoyl phosphate + 2 ADP + phosphate + 2 H(+) [RHEA:18029]

Sub-pathway: L-arginine from L-ornithine and carbamoyl phosphate
Step 2 of 3: argininosuccinate synthase (EC 6.3.4.5). Genes: argG (C1I63_15700, A0A2T4UX97)
  L-citrulline + L-aspartate + ATP = 2-(N(omega)-L-arginino)succinate + AMP + diphosphate + H(+) [RHEA:10932]
Step 3 of 3: argininosuccinate lyase (EC 4.3.2.1). Genes: argH (C1I63_15890, A0A2T4UXC2)
  2-(N(omega)-L-arginino)succinate = fumarate + L-arginine [RHEA:24020]
